# DNA damage response > nucleotide excision repair (NER) > multi-functional TFIIh complex > CAK kinase module

Organism: Vanilla planifolia
Source: MapMan bin assignment (PLAZA 5.0)

DNA damage response > nucleotide excision repair (NER) > multi-functional TFIIh complex > CAK kinase module > scaffolding subunit TFB3 (1):
HPP92_021390

DNA damage response > nucleotide excision repair (NER) > multi-functional TFIIh complex > CAK kinase module > cyclin subunit (3):
HPP92_024312, HPP92_001407, HPP92_024286

DNA damage response > nucleotide excision repair (NER) > multi-functional TFIIh complex > CAK kinase module > cyclin-dependent kinase subunit (2):
HPP92_026638, HPP92_015722

Identifier: 14.6.3.1
Parent bin: DNA damage response > nucleotide excision repair (NER) > multi-functional TFIIh complex
Child terms with annotated genes: DNA damage response > nucleotide excision repair (NER) > multi-functional TFIIh complex > CAK kinase module > scaffolding subunit TFB3 (1); DNA damage response > nucleotide excision repair (NER) > multi-functional TFIIh complex > CAK kinase module > cyclin subunit (3); DNA damage response > nucleotide excision repair (NER) > multi-functional TFIIh complex > CAK kinase module > cyclin-dependent kinase subunit (2)
